Pathway: Taurine and hypotaurine metabolism - Mycobacterium kiyosense
KEGG pathway mky00430
Organism: Mycobacterium kiyosense (Prokaryotes > Bacteria > Actinomycetota > Mycobacterium)
Genes are placed on KEGG's reference pathway by orthology. The organism may not use every step.
Class: Metabolism > Metabolism of other amino acids

Phosphate acetyltransferase-acetate kinase pathway, acetyl-CoA => acetate (module M00579, complete in this genome)
(1) Acetyl-CoA <=> Acetyl phosphate. Acetyl-CoA + Orthophosphate <=> CoA + Acetyl phosphate (R00230, EC 2.3.1.8). Catalysed by phosphate acetyltransferase: pta (IWGMT90018_07120).
(2) Acetyl phosphate <=> Acetate. ATP + Acetate <=> ADP + Acetyl phosphate (R00315, EC 2.7.2.1). Catalysed by acetate kinase: ackA (IWGMT90018_07130).

Further reactions
* L-Cysteate => Taurine. L-Cysteate <=> Taurine + CO2 (R01682, EC 4.1.1.15). Catalysed by glutamate decarboxylase: gadB (IWGMT90018_11130).
* L-Glutamate => 2-Oxoglutarate. L-Glutamate + NAD+ + H2O <=> 2-Oxoglutarate + Ammonia + NADH + H+ (R00243, EC 1.4.1.2). Catalysed by glutamate dehydrogenase: gdh (IWGMT90018_20040).
* Taurine => 5-L-Glutamyl-taurine. (5-L-Glutamyl)-peptide + Taurine <=> Peptide + 5-L-Glutamyl-taurine (R01687, EC 2.3.2.2). Catalysed by gamma-glutamyltranspeptidase / glutathione hydrolase: ggtA (IWGMT90018_55960).
* L-Alanine <=> Pyruvate. L-Alanine + NAD+ + H2O <=> Pyruvate + Ammonia + NADH + H+ (R00396, EC 1.4.1.1). Catalysed by alanine dehydrogenase: ald (IWGMT90018_39070).
* 3-Sulfino-L-alanine => Hypotaurine. 3-Sulfino-L-alanine <=> Hypotaurine + CO2 (R02466, EC 4.1.1.15). Catalysed by glutamate decarboxylase: gadB.

Compounds on the reference map, across all species
Pyruvate; Acetyl-CoA; L-Glutamate; 2-Oxoglutarate; Acetate; L-Alanine; Acetaldehyde; Sulfite; L-Cysteine; Acetyl phosphate; Taurine; L-Cysteate; Hypotaurine; Sulfoacetaldehyde; 3-Sulfino-L-alanine; Cysteamine; Taurocyamine; N-Phosphotaurocyamine; Taurocholate; 2-Hydroxyethanesulfonate; 5-L-Glutamyl-taurine; Aminoacetaldehyde; Sulfoacetate; Sulfoacetyl-CoA

Modules complete in this genome
* Phosphate acetyltransferase-acetate kinase pathway, acetyl-CoA => acetate (M00579)

Related pathways
* Cysteine and methionine metabolism; Cyanoamino acid metabolism; Glutathione metabolism; Pyruvate metabolism; Sulfur metabolism
